Selenocysteinyl-tRNA(Sec) biosynthesis in Craterilacuibacter sinensis

Class: Aminoacyl-tRNA biosynthesis. Proteins placed by automatic annotation (unreviewed entries).

Sub-pathway: L-seryl-tRNA(Sec) from L-serine and tRNA(Sec)
Step 1 of 1: serine--tRNA ligase (EC 6.1.1.11). Genes: serS (GQF02_04035, A0A845BIN5)
  tRNA(Sec) + L-serine + ATP = L-seryl-tRNA(Sec) + AMP + diphosphate + H(+) [RHEA:42580]
  tRNA(Ser) + L-serine + ATP = L-seryl-tRNA(Ser) + AMP + diphosphate + H(+) [RHEA:12292]

Sub-pathway: selenocysteinyl-tRNA(Sec) from L-seryl-tRNA(Sec) (bacterial route)
Step 1 of 1: L-seryl-tRNA(Sec) selenium transferase (EC 2.9.1.1). Genes: selA (GQF02_13825, A0A845BNP0)
  L-seryl-tRNA(Sec) + selenophosphate + H(+) = L-selenocysteinyl-tRNA(Sec) + phosphate [RHEA:22728]
